# Degradation of flavonoids - Microbulbifer hydrolyticus
KEGG pathway mhyd00946
Organism: Microbulbifer hydrolyticus (Prokaryotes > Bacteria > other Gammaproteobacteria > Microbulbifer)
Genes are placed on KEGG's reference pathway by orthology. The organism may not use every step.
Class: Metabolism > Biosynthesis of other secondary metabolites

Flavonoids are polyphenolic compounds with the C6-C3-C6 skeleton structure. Natural flavonoids, including their O-glycoside and C-glycoside forms, are synthesized as plant secondary metabolites and thus ubiquitously found in foods of plant origin. Because of the potential health benefits of dietary flavonoids, there has been much interest in characterizing the involvement of gut microbiome and identifying key metabolites and their interactions. For example, equol metabolized from soy products is known to have estrogenic activity.

## Reactions
  Daidzin => Daidzein. Daidzin + H2O <=> Daidzein + beta-D-Glucose (R13051, EC 3.2.1.21). Catalysed by beta-glucosidase: GTQ55_06840, bglX (GTQ55_06855), GTQ55_15270, GTQ55_15625.
  Genistin => Genistein. Genistin + H2O <=> Genistein + beta-D-Glucose (R13052, EC 3.2.1.21). Catalysed by beta-glucosidase: GTQ55_06840, bglX, GTQ55_15270, GTQ55_15625.
  Isoquercitrin => Quercetin. Isoquercitrin + H2O <=> Quercetin + beta-D-Glucose (R13065, EC 3.2.1.21). Catalysed by beta-glucosidase: GTQ55_06840, bglX, GTQ55_15270, GTQ55_15625.
  Naringenin 7-O-beta-D-glucoside => Naringenin. Naringenin 7-O-beta-D-glucoside + H2O <=> Naringenin + beta-D-Glucose (R13081, EC 3.2.1.21). Catalysed by beta-glucosidase: GTQ55_06840, bglX, GTQ55_15270, GTQ55_15625.

## Compounds on the reference map, across all species
Oxaloacetate; Quercetin; Naringenin; 4-Hydroxyphenylacetate; Phloretin; Dihydrokaempferol; 3,4-Dihydroxyphenylacetate; Apigenin; Luteolin; Taxifolin; Phloretate; Phloroglucinol; Isoquercitrin; Rutin; Eriodictyol; Kaempferol; Genistein; Naringenin 7-O-beta-D-glucoside; Genistin; Naringin; Daidzein; Daidzin; 3,4-Dihydroxyphenylpropanoate; Puerarin; 4-Hydroxycinnamoylmethane; Equol; Dihydrogenistein; Alphitonin; Maesopsin; (R)-Dihydrodaidzein; (S)-Dihydrodaidzein; (3S,4R)-Tetrahydrodaidzein; O-Desmethylangolensin; 6'-Hydroxy-O-desmethylangolensin; 3-Hydroxyphloretin; 5,7,8-Trihydroxy-2-(4-hydroxyphenyl)-2,3-dihydro-4H-chromen-4-one; (2E,4E)-2,4-Dihydroxy-4-[6-(4-hydroxyphenyl)-2,4-dioxodihydro-2H-pyran-3(4H)-ylidene]but-2-enoate; 5-(4-Hydroxyphenyl)-3-oxovalero-delta-lactone; 5-Hydroxy-5-(4-hydroxyphenyl)-3-oxopentanoate; 4-Hydroxy-4-(4-hydroxyphenyl)-butan-2-one

## Related pathways
  Citrate cycle (TCA cycle)
